Organism: Amborella trichopoda
Source: MapMan bin assignment (PLAZA 5.0)

Genes assigned to this bin (1):
- ATR0602G161

MapMan bin: RNA processing > messenger ribonucleoparticle (mRNP) export > TREX/THO mRNP trafficking complex > mRNA export adaptor activities > UAP56-associated factor (UIEF)
Identifier: 16.10.1.2.2
Parent bin: RNA processing > messenger ribonucleoparticle (mRNP) export > TREX/THO mRNP trafficking complex > mRNA export adaptor activities
